# Atrazine degradation - Pectobacterium araliae
KEGG pathway parl00791
Organism: Pectobacterium araliae (Prokaryotes > Bacteria > Enterobacteria > Pectobacterium)
The steps and any description are KEGG's general ones. This genome's genes are matched to them by orthology.
Only part of this genome's gene assignments is listed here.
Class: Metabolism > Xenobiotics biodegradation and metabolism

Reactions
Urea-1-carboxylate => CO2. Urea-1-carboxylate + H2O <=> 2 CO2 + 2 Ammonia (R00005, EC 3.5.1.54). Catalysed by allophanate hydrolase: atzF (PEC302110_21390).
